A KEGG organism pathway
Organism: Corynebacterium breve (Prokaryotes > Bacteria > Actinomycetota > Corynebacterium)
Projected from a reference pathway through KEGG orthologs, so not all of it need apply to this organism.

## Interactions and regulation (reference wiring, genes placed by orthology)
  QP027_04470 [iscS] activates QP027_02130 [TST]/QP027_05235 [TST]/QP027_10015 [TST].
  QP027_00310 [moaD] binds QP027_00290 [moeZR]/QP027_08435 [moeZR].
  QP027_00310 [moaD] activates QP027_00295 [MOCS2B].
  QP027_04470 [iscS] activates QP027_00290 [moeZR]/QP027_08435 [moeZR].

## Genes
  QP027_04470: cysteine desulfurase family protein [K04487; EC 2.8.1.7]
  QP027_02130: sulfurtransferase [K01011; EC 2.8.1.1, 2.8.1.2]
  QP027_05235: rhodanese-like domain-containing protein [K01011; EC 2.8.1.1, 2.8.1.2]
  QP027_10015: rhodanese-like domain-containing protein [K01011; EC 2.8.1.1, 2.8.1.2]
  mnmA (QP027_04505): tRNA 2-thiouridine(34) synthase MnmA [K00566; EC 2.8.1.13]
  QP027_00295: molybdenum cofactor biosynthesis protein MoaE [K03635; EC 2.8.1.12]
  moaA (QP027_04330): GTP 3',8-cyclase MoaA [K03639; EC 4.1.99.22]
  QP027_00310: MoaD/ThiS family protein [K03636]
  QP027_00290: ThiF family adenylyltransferase [K21147; EC 2.7.7.80, 2.7.7.-, 2.8.1.11, 2.8.1.-]
  QP027_08435: ThiF family adenylyltransferase [K21147; EC 2.7.7.80, 2.7.7.-, 2.8.1.11, 2.8.1.-]
  moaC (QP027_04320): cyclic pyranopterin monophosphate synthase MoaC [K03637; EC 4.6.1.17]
  thiS (QP027_08425): sulfur carrier protein ThiS [K03154]

Name of this pathway: Sulfur relay system - Corynebacterium breve
KEGG pathway cbre04122
Class: Genetic Information Processing > Folding, sorting and degradation
